Organism: Mesobacillus jeotgali SBJS01, genome GCF_014856545.2 (Bacilli); 3 of 4 orthologous groups of one pathway present.

- SerA, Phosphoglycerate dehydrogenase (COG0111; EC 1.1.1.95): FOF60_RS05210 (WP_192473811.1, 314 aa), FOF60_RS16275 (WP_192470636.1, 524 aa)
- SerC, Phosphoserine aminotransferase (COG1932; EC 2.6.1.52): FOF60_RS05965 (WP_192473285.1, 360 aa)
- GlyA, Glycine/serine hydroxymethyltransferase (COG0112; EC 2.1.2.1): FOF60_RS23325 (WP_192471845.1, 413 aa)
Not found in this genome: SerB (COG0560)

Pathway or system: Serine biosynthesis.
